Calvin cycle in Aurantimonas manganoxydans SI85-9A1

Class: Carbohydrate biosynthesis. Proteins placed by automatic annotation (unreviewed entries).

Member: fructose-bisphosphate aldolase (EC 4.1.2.13). Genes: SI859A1_00469 (Q1YGX0)
  beta-D-fructose 1,6-bisphosphate = D-glyceraldehyde 3-phosphate + dihydroxyacetone phosphate [RHEA:14729]
